Amino sugar and nucleotide sugar metabolism - Streptococcus mutans NN2025 (serotype c)
KEGG pathway smc00520
Organism: Streptococcus mutans NN2025 (serotype c) (Prokaryotes > Bacteria > Bacilli > Streptococcus)
Genes are placed on KEGG's reference pathway by orthology. The organism may not use every step.
Class: Metabolism > Glycan biosynthesis and metabolism

UDP-MurNAc biosynthesis, Fru-6P => UDP-MurNAc (module M00995, complete in this genome)
Step 1: D-Fructose 6-phosphate => D-Glucosamine 6-phosphate. L-Glutamine + D-Fructose 6-phosphate <=> L-Glutamate + D-Glucosamine 6-phosphate (R00768, EC 2.6.1.16). Catalysed by glutamine---fructose-6-phosphate transaminase (isomerizing): glmS (SmuNN2025_0859).
Step 2: D-Glucosamine 6-phosphate <=> alpha-D-Glucosamine 1-phosphate. alpha-D-Glucosamine 1-phosphate <=> D-Glucosamine 6-phosphate (R02060, EC 5.4.2.10). Catalysed by phosphoglucosamine mutase: SmuNN2025_0675.
Step 3: alpha-D-Glucosamine 1-phosphate => N-Acetyl-alpha-D-glucosamine 1-phosphate. Acetyl-CoA + alpha-D-Glucosamine 1-phosphate <=> CoA + N-Acetyl-alpha-D-glucosamine 1-phosphate (R05332, EC 2.3.1.157). Catalysed by bifunctional UDP-N-acetylglucosamine pyrophosphorylase / glucosamine-1-phosphate N-acetyltransferase: glmU (SmuNN2025_0480).
Step 4: N-Acetyl-alpha-D-glucosamine 1-phosphate => UDP-N-acetyl-alpha-D-glucosamine. UTP + N-Acetyl-alpha-D-glucosamine 1-phosphate <=> Diphosphate + UDP-N-acetyl-alpha-D-glucosamine (R00416, EC 2.7.7.23). Catalysed by bifunctional UDP-N-acetylglucosamine pyrophosphorylase / glucosamine-1-phosphate N-acetyltransferase: glmU.
Step 5: UDP-N-acetyl-alpha-D-glucosamine => UDP-N-acetyl-3-(1-carboxyvinyl)-D-glucosamine. Phosphoenolpyruvate + UDP-N-acetyl-alpha-D-glucosamine <=> UDP-N-acetyl-3-(1-carboxyvinyl)-D-glucosamine + Orthophosphate (R00660, EC 2.5.1.7). Catalysed by UDP-N-acetylglucosamine 1-carboxyvinyltransferase: murZ (SmuNN2025_0538), murA (SmuNN2025_0580).
Step 6: UDP-N-acetyl-3-(1-carboxyvinyl)-D-glucosamine => UDP-N-acetylmuramate. UDP-N-acetylmuramate + NAD+ <=> UDP-N-acetyl-3-(1-carboxyvinyl)-D-glucosamine + NADH + H+ (R03191, EC 1.3.1.98). Catalysed by UDP-N-acetylmuramate dehydrogenase: murB (SmuNN2025_1049). Alternatively: UDP-N-acetylmuramate + NADP+ <=> UDP-N-acetyl-3-(1-carboxyvinyl)-D-glucosamine + NADPH + H+ (R03192, EC 1.3.1.98). Catalysed by UDP-N-acetylmuramate dehydrogenase: murB.

UDP-Glc biosynthesis, Glc => UDP-Glc (module M00549, complete in this genome)
Step 1: alpha-D-Glucose => alpha-D-Glucose 6-phosphate. ATP + alpha-D-Glucose <=> ADP + alpha-D-Glucose 6-phosphate (R01786, EC 2.7.1.2). Catalysed by glucokinase: glk (SmuNN2025_1429).
Step 2: alpha-D-Glucose 6-phosphate <=> D-Glucose 1-phosphate. D-Glucose 1-phosphate <=> alpha-D-Glucose 6-phosphate (R00959, EC 5.4.2.2). Catalysed by phosphoglucomutase: pgm (SmuNN2025_0959).
Step 3: D-Glucose 1-phosphate <=> UDP-glucose. UTP + D-Glucose 1-phosphate <=> Diphosphate + UDP-glucose (R00289, EC 2.7.7.9). Catalysed by UTP--glucose-1-phosphate uridylyltransferase: SmuNN2025_1627.

UDP-Gal biosynthesis, Gal => UDP-Gal (module M00554, complete in this genome)
Step 1: alpha-D-Galactose => alpha-D-Galactose 1-phosphate. ATP + alpha-D-Galactose <=> ADP + alpha-D-Galactose 1-phosphate (R01092, EC 2.7.1.6). Catalysed by galactokinase: galK (SmuNN2025_1129).
Step 2: alpha-D-Galactose 1-phosphate <=> UDP-alpha-D-galactose. UDP-glucose + alpha-D-Galactose 1-phosphate <=> D-Glucose 1-phosphate + UDP-alpha-D-galactose (R00955, EC 2.7.7.12). Catalysed by UDPglucose--hexose-1-phosphate uridylyltransferase: galT (SmuNN2025_1128).

Further reactions
D-Fructose 6-phosphate <=> D-Mannose 6-phosphate. D-Mannose 6-phosphate <=> D-Fructose 6-phosphate (R00772, EC 5.3.1.8). Catalysed by mannose-6-phosphate isomerase: manA (SmuNN2025_0298).
UDP-glucose <=> UDP-alpha-D-galactose (R00291, EC 5.1.3.2). Catalysed by UDP-glucose 4-epimerase: galE (SmuNN2025_1127), SmuNN2025_1807.
D-Glucosamine 6-phosphate => D-Fructose 6-phosphate. D-Glucosamine 6-phosphate + H2O <=> D-Fructose 6-phosphate + Ammonia (R00765, EC 3.5.99.6). Catalysed by glucosamine-6-phosphate deaminase: SmuNN2025_1351.
UDP-N-acetyl-alpha-D-glucosamine <=> UDP-N-acetyl-D-mannosamine (R00420, EC 5.1.3.14). Catalysed by UDP-N-acetylglucosamine 2-epimerase (non-hydrolysing): epsC (SmuNN2025_0665).
N-Acetyl-D-glucosamine 6-phosphate => D-Glucosamine 6-phosphate. N-Acetyl-D-glucosamine 6-phosphate + H2O <=> D-Glucosamine 6-phosphate + Acetate (R02059, EC 3.5.1.25). Catalysed by N-acetylglucosamine-6-phosphate deacetylase: SmuNN2025_1527.
alpha-D-Glucose 6-phosphate <=> beta-D-Fructose 6-phosphate (R02740, EC 5.3.1.9). Catalysed by glucose-6-phosphate isomerase: pgi (SmuNN2025_1644).
alpha-D-Glucose 6-phosphate <=> D-Fructose 6-phosphate (R13199, EC 5.3.1.9). Catalysed by glucose-6-phosphate isomerase: pgi.
D-Glucose 1-phosphate <=> ADP-glucose. ATP + D-Glucose 1-phosphate <=> Diphosphate + ADP-glucose (R00948, EC 2.7.7.27). Catalysed by glucose-1-phosphate adenylyltransferase: glgC (SmuNN2025_0567), glgD (SmuNN2025_0568).
D-Glucose 1-phosphate => dTDP-glucose. dTTP + D-Glucose 1-phosphate <=> Diphosphate + dTDP-glucose (R02328, EC 2.7.7.24). Catalysed by glucose-1-phosphate thymidylyltransferase: rmlA (SmuNN2025_0646).
D-Mannose => D-Mannose 6-phosphate. Protein N(pi)-phospho-L-histidine + D-Mannose <=> Protein histidine + D-Mannose 6-phosphate (R02630, EC 2.7.1.191). Catalysed by mannose PTS system EIIAB component: ptnA (SmuNN2025_0265); mannose PTS system EIIC component: SmuNN2025_0094, ptnC (SmuNN2025_0264); mannose PTS system EIID component: SmuNN2025_0095, SmuNN2025_0263.
D-Fructose => D-Fructose 6-phosphate. ATP + D-Fructose <=> ADP + D-Fructose 6-phosphate (R00760, EC 2.7.1.4). Catalysed by fructokinase: scrK (SmuNN2025_0297).
N-Acetyl-D-galactosamine => N-Acetyl-D-galactosamine 6-phosphate. N-Acetyl-D-galactosamine + Protein N(pi)-phospho-L-histidine <=> N-Acetyl-D-galactosamine 6-phosphate + Protein histidine (R08366, EC 2.7.1.-). Catalysed by N-acetylgalactosamine PTS system EIIA component: SmuNN2025_0195.
D-Galactosamine => D-Galactosamine 6-phosphate. D-Galactosamine + Protein N(pi)-phospho-L-histidine <=> D-Galactosamine 6-phosphate + Protein histidine (R08367, EC 2.7.1.-). Catalysed by N-acetylgalactosamine PTS system EIIA component: SmuNN2025_0195.

Modules complete in this genome
UDP-Glc biosynthesis, Glc => UDP-Glc (M00549)
UDP-Gal biosynthesis, Gal => UDP-Gal (M00554)
UDP-GlcNAc biosynthesis, prokaryotes, Fru-6P => UDP-GlcNAc (M00909)
UDP-MurNAc biosynthesis, Fru-6P => UDP-MurNAc (M00995)
